Organism: Pseudomonas tritici. Proteins placed by automatic annotation (unreviewed entries).

Member: apolipoprotein N-acyltransferase (EC 2.3.1.269). Genes: lnt (HU722_0025955, A0A8H9YQL2)
  N-terminal S-1,2-diacyl-sn-glyceryl-L-cysteinyl-[lipoprotein] + a glycerophospholipid = N-acyl-S-1,2-diacyl-sn-glyceryl-L-cysteinyl-[lipoprotein] + a 2-acyl-sn-glycero-3-phospholipid + H(+) [RHEA:48228]

Pathway: lipoprotein biosynthesis (N-acyl transfer) (protein modification) in Pseudomonas tritici.
